# Carbohydrate metabolism > oxidative pentose phosphate pathway > non-oxidative phase > ribose 5-phosphate isomerase

Organism: Zostera marina
Source: MapMan bin assignment (PLAZA 5.0)

Genes assigned to this bin (2):
- Zosma03g32890
- Zosma03g01670

Identifier: 3.9.2.1
Parent bin: Carbohydrate metabolism > oxidative pentose phosphate pathway > non-oxidative phase
